29889.t000014 targets
Ricinus communis, PlantRegMap

Method: promoter motif matches that lie in conserved elements or pass the FunTFBS conservation filter

Targets with a functional binding site (FunTFBS) (35):
30055.t000039, 29647.t000010, 28206.t000004, 30115.t000046, 27613.t000003, 30078.t000132, 29760.t000002, 29673.t000032, 29610.t000009, 29822.t000021, 30174.t000489, 29772.t000007, 30131.t000154, 29912.t000291, 30138.t000195, 27895.t000001, 29758.t000011, 29603.t000022, 27955.t000009, 30138.t000030, 30005.t000034, 30015.t000002, 28320.t000069, 29693.t000076, 30063.t000021,
30128.t000311, 30069.t000002, 30015.t000001, 30093.t000020, 29822.t000063, 29999.t000010, 29765.t000033, 30114.t000005, 29912.t000258, 30174.t000378

Targets with a motif in a conserved element (340):
30147.t000299, 30170.t000081, 29751.t000032, 29820.t000042, 29929.t000255, 29941.t000012, 29693.t000077, 30190.t000412, 29895.t000005, 29908.t000126, 28583.t000005, 29889.t000028, 30055.t000071, 29648.t000052, 30138.t000024, 30128.t000157, 30178.t000027, 30174.t000145, 29912.t000196, 29784.t000002, 29610.t000018, 30169.t000409, 30128.t000071, 29804.t000077, 29872.t000026,
30174.t000505, 30190.t000295, 29900.t000089, 28357.t000003, 28563.t000005, 28644.t000003, 29687.t000011, 30068.t000125, 29751.t000096, 30115.t000049, 30063.t000036, 29900.t000072, 29738.t000054, 29569.t000002, 30039.t000014, 29737.t000024, 29917.t000037, 29908.t000063, 28617.t000008, 30101.t000003, 30042.t000024, 29613.t000002, 30025.t000028, 29830.t000081, 30076.t000179,
29927.t000032, 30190.t000352, 29842.t000169, 30143.t000058, 29738.t000026, 29726.t000055, 30170.t000478, 28543.t000007, 29822.t000126, 29933.t000060, 29846.t000001, 29680.t000032, 30138.t000057, 30169.t000111, 29780.t000073, 27524.t000008, 30055.t000070, 27956.t000002, 30039.t000010, 29842.t000028, 27622.t000007, 29862.t000010, 30180.t000029, 29589.t000013, 30146.t000155,
29733.t000020, 29813.t000086, 29747.t000034, 29883.t000011, 29910.t000050, 29968.t000022, 27553.t000006, 29957.t000013, 29609.t000015, 29212.t000006, 29709.t000055, 29820.t000046, 29703.t000033, 29619.t000006, 29785.t000022, 29169.t000001, 27964.t000007, 29826.t000008, 29417.t000001, 29868.t000018, 30017.t000004, 29889.t000121, 30147.t000164, 30169.t000041, 29794.t000022,
28162.t000002, 29848.t000237, 30162.t000007, 30025.t000002, 29596.t000011, 29887.t000004, 27647.t000008, 30128.t000365, 29738.t000049, 29706.t000033, 29881.t000008, 29780.t000044, 29757.t000001, 30093.t000004, 30028.t000002, 29728.t000006, 30089.t000033, 30128.t000041, 29174.t000001, 29929.t000095, 30115.t000018, 30158.t000001, 29657.t000007, 29644.t000015, 29794.t000067,
30131.t000209, 30131.t000338, 27766.t000007, 30115.t000012, 29635.t000023, 29755.t000005, 29852.t000057, 29869.t000001, 29955.t000015, 30128.t000318, 29923.t000001, 29844.t000199, 29729.t000097, 29950.t000008, 29680.t000062, 30068.t000077, 30174.t000504, 29683.t000009, 29904.t000070, 30026.t000005, 28779.t000004, 30202.t000008, 30169.t000072, 29986.t000087, 29625.t000019,
29757.t000018, 29813.t000079, 29907.t000031, 29908.t000066, 29576.t000011, 29825.t000016, 29690.t000013, 29739.t000188, 30147.t000624, 29680.t000013, 29595.t000019, 29990.t000024, 29805.t000078, 29851.t000017, 29780.t000050, 29734.t000008, 30170.t000499, 30027.t000013, 30128.t000259, 30078.t000076, 27446.t000025, 30147.t000419, 28649.t000011, 30180.t000035, 29682.t000007,
29333.t000031, 29937.t000003, 29684.t000006, 30024.t000063, 29983.t000058, 29693.t000065, 29889.t000191, 29851.t000141, 28152.t000004, 29736.t000006, 28883.t000027, 29813.t000089, 29908.t000200, 29842.t000130, 30020.t000005, 30078.t000007, 30174.t000498, 29751.t000115, 30170.t000625, 29864.t000019, 29589.t000046, 29830.t000075, 29889.t000102, 29792.t000027, 29647.t000054,
29907.t000021, 29568.t000010, 27524.t000017, 30190.t000520, 28016.t000001, 28153.t000017, 29794.t000049, 28672.t000003, 30190.t000565, 29953.t000020, 28049.t000004, 30148.t000077, 29775.t000001, 29908.t000283, 30084.t000006, 29908.t000202, 28492.t000025, 29806.t000052, 29666.t000056, 30205.t000004, 30174.t000021, 30131.t000303, 29889.t000059, 29726.t000170, 29005.t000015,
30137.t000012, 30206.t000004, 30180.t000057, 30026.t000030, 29923.t000014, 29581.t000003, 30039.t000011, 30138.t000190, 29738.t000056, 30180.t000033, 29851.t000158, 29628.t000042, 30221.t000004, 30010.t000032, 30131.t000085, 30136.t000020, 28226.t000006, 30146.t000178, 29950.t000031, 29930.t000019, 29005.t000004, 30128.t000297, 30170.t000659, 30111.t000034, 30174.t000071,
27519.t000003, 27613.t000007, 29279.t000003, 30076.t000231, 30128.t000250, 30170.t000497, 29897.t000007, 30147.t000541, 30147.t000796, 29687.t000003, 27749.t000004, 30190.t000125, 29889.t000024, 30076.t000071, 29686.t000010, 29827.t000017, 29773.t000011, 28098.t000005, 29867.t000005, 30059.t000018, 29929.t000256, 29910.t000049, 29751.t000101, 29747.t000051, 30156.t000029,
28582.t000020, 29929.t000040, 30169.t000231, 29764.t000010, 29854.t000030, 28694.t000023, 30170.t000311, 29739.t000062, 30131.t000314, 30128.t000153, 27964.t000003, 27394.t000010, 29842.t000088, 30078.t000090, 29740.t000020, 30131.t000002, 29840.t000028, 29742.t000027, 30055.t000077, 29908.t000030, 30190.t000501, 30098.t000022, 29904.t000044, 29163.t000001, 29726.t000069,
29783.t000015, 28657.t000019, 30170.t000294, 29673.t000031, 28266.t000009, 29634.t000026, 28402.t000002, 29851.t000004, 30190.t000475, 30217.t000006, 30190.t000542, 29727.t000017, 29929.t000007, 29646.t000049, 30143.t000048, 30180.t000009, 30131.t000171, 29589.t000001, 30128.t000339, 30128.t000286, 28962.t000024, 29278.t000007, 30174.t000475, 29801.t000001, 29751.t000073,
30128.t000154, 29729.t000123, 29989.t000026, 30147.t000730, 30128.t000096, 29844.t000058, 29889.t000031, 30170.t000273, 28308.t000003, 29801.t000123, 30131.t000309, 30190.t000572, 28609.t000010, 29822.t000152, 29634.t000001
